# Cell wall organisation > cellulose > cellulose-hemicellulose network assembly

Organism: Asparagus officinalis
Source: MapMan bin assignment (PLAZA 5.0)

Cell wall organisation > cellulose > cellulose-hemicellulose network assembly > regulatory protein (CTL) (2):
evm.TU.AsparagusV1_01.3371.V1.1 evm.TU.AsparagusV1_05.1631.V1.1

Cell wall organisation > cellulose > cellulose-hemicellulose network assembly > regulatory protein (COB) (9):
- evm.TU.AsparagusV1_03.2523.V1.1
- evm.TU.AsparagusV1_04.1450.V1.1
- evm.TU.AsparagusV1_04.1913.V1.1
- evm.TU.AsparagusV1_04.3374.V1.1
- evm.TU.AsparagusV1_06.1974.V1.1
- evm.TU.AsparagusV1_07.1349.V1.1
- evm.TU.AsparagusV1_08.2103.V1.1
- evm.TU.AsparagusV1_08.2104.V1.1
- evm.TU.AsparagusV1_10.1390.V1.1

Cell wall organisation > cellulose > cellulose-hemicellulose network assembly > regulatory protein (KOBITO) (1):
evm.TU.AsparagusV1_05.1980.V1.1

Identifier: 21.1.2
Parent bin: Cell wall organisation > cellulose
Child terms with annotated genes: Cell wall organisation > cellulose > cellulose-hemicellulose network assembly > regulatory protein (CTL) (2); Cell wall organisation > cellulose > cellulose-hemicellulose network assembly > regulatory protein (COB) (9); Cell wall organisation > cellulose > cellulose-hemicellulose network assembly > regulatory protein (KOBITO) (1)
